Organism: Physcomitrium patens
Source: MapMan bin assignment (MapMan store resource 542)

Genes assigned to this bin (1):
- pp3c20_2790v3.1

MapMan bin: RNA biosynthesis > organelle machinery > RNA polymerase activities > plastid-encoded RNA polymerase (PEP) complex > regulatory co-factor components > component TAC18
Identifier: 15.6.1.2.3.7
Parent bin: RNA biosynthesis > organelle machinery > RNA polymerase activities > plastid-encoded RNA polymerase (PEP) complex > regulatory co-factor components
